Pantothenate and CoA biosynthesis - Sinorhizobium alkalisoli
KEGG pathway eak00770
Organism: Sinorhizobium alkalisoli (Prokaryotes > Bacteria > Alphaproteobacteria > Sinorhizobium)
The steps and any description are KEGG's general ones. This genome's genes are matched to them by orthology.
Class: Metabolism > Metabolism of cofactors and vitamins

Coenzyme A biosynthesis, pantothenate => CoA (module M00120, complete in this genome):
Step 1: Pantothenate => D-4'-Phosphopantothenate. ATP + Pantothenate <=> ADP + D-4'-Phosphopantothenate (R03018, EC 2.7.1.33). Catalysed by type I pantothenate kinase: EKH55_3317.
Step 2: D-4'-Phosphopantothenate => (R)-4'-Phosphopantothenoyl-L-cysteine. CTP + D-4'-Phosphopantothenate + L-Cysteine <=> CMP + Diphosphate + (R)-4'-Phosphopantothenoyl-L-cysteine (R04231, EC 6.3.2.5). Catalysed by phosphopantothenoylcysteine decarboxylase / phosphopantothenate---cysteine ligase: EKH55_3605.
Step 3: (R)-4'-Phosphopantothenoyl-L-cysteine => Pantetheine 4'-phosphate. (R)-4'-Phosphopantothenoyl-L-cysteine <=> Pantetheine 4'-phosphate + CO2 (R03269, EC 4.1.1.36). Catalysed by phosphopantothenoylcysteine decarboxylase / phosphopantothenate---cysteine ligase: EKH55_3605.
Step 4: Pantetheine 4'-phosphate <=> Dephospho-CoA. ATP + Pantetheine 4'-phosphate <=> Diphosphate + Dephospho-CoA (R03035, EC 2.7.7.3). Catalysed by pantetheine-phosphate adenylyltransferase: EKH55_1470.
Step 5: Dephospho-CoA => CoA. ATP + Dephospho-CoA <=> ADP + CoA (R00130, EC 2.7.1.24). Catalysed by dephospho-CoA kinase: EKH55_3272.

Pyrimidine degradation, uracil => beta-alanine, thymine => 3-aminoisobutanoate (module M00046, complete in this genome):
Step 1: Uracil <=> 5,6-Dihydrouracil. 5,6-Dihydrouracil + NAD+ <=> Uracil + NADH + H+ (R00977, EC 1.3.1.1). Catalysed by dihydropyrimidine dehydrogenase (NAD+) subunit PreT: EKH55_2498; dihydropyrimidine dehydrogenase (NAD+) subunit PreA: EKH55_2499.
Step 2: 5,6-Dihydrouracil => 3-Ureidopropionate. 5,6-Dihydrouracil + H2O <=> 3-Ureidopropionate (R02269, EC 3.5.2.2). Catalysed by dihydropyrimidinase: EKH55_2507.
Step 3: 3-Ureidopropionate => beta-Alanine. 3-Ureidopropionate + H2O <=> beta-Alanine + CO2 + Ammonia (R00905, EC 3.5.1.6). Catalysed by beta-ureidopropionase / N-carbamoyl-L-amino-acid hydrolase: EKH55_2506, EKH55_5850.
Step 4: New starting compound: Thymine => (R)-5,6-Dihydrothymine. (R)-5,6-Dihydrothymine + NAD+ <=> Thymine + NADH + H+ (R11026, EC 1.3.1.1). Catalysed by dihydropyrimidine dehydrogenase (NAD+) subunit PreT: EKH55_2498; dihydropyrimidine dehydrogenase (NAD+) subunit PreA: EKH55_2499.
Step 5: (R)-5,6-Dihydrothymine => (R)-3-Ureidoisobutyrate. (R)-5,6-Dihydrothymine + H2O <=> (R)-3-Ureidoisobutyrate (R03055, EC 3.5.2.2). Catalysed by dihydropyrimidinase: EKH55_2507.
Step 6: (R)-3-Ureidoisobutyrate => (R)-3-Amino-2-methylpropanoate. (R)-3-Ureidoisobutyrate + H2O <=> (R)-3-Amino-2-methylpropanoate + CO2 + Ammonia (R04666, EC 3.5.1.6). Catalysed by beta-ureidopropionase / N-carbamoyl-L-amino-acid hydrolase: EKH55_2506, EKH55_5850.

Pantothenate biosynthesis, valine/L-aspartate => pantothenate (module M00119, partly present):
Step 1: L-Valine <=> 3-Methyl-2-oxobutanoic acid. L-Valine + 2-Oxoglutarate <=> 3-Methyl-2-oxobutanoic acid + L-Glutamate (R01214, EC 2.6.1.42). Catalysed by branched-chain amino acid aminotransferase: EKH55_0600, EKH55_3442.
Step 2: 3-Methyl-2-oxobutanoic acid => 2-Dehydropantoate. 5,10-Methylenetetrahydrofolate + 3-Methyl-2-oxobutanoic acid + H2O <=> Tetrahydrofolate + 2-Dehydropantoate (R01226, EC 2.1.2.11). Catalysed by 3-methyl-2-oxobutanoate hydroxymethyltransferase: EKH55_2066, EKH55_2156, EKH55_4516, EKH55_5783.
Step 3: 2-Dehydropantoate <=> (R)-Pantoate. Reaction R02472. No gene is listed for this step.
Step 4: New starting compound: L-Aspartate => beta-Alanine. Reaction R00489. No gene is listed for this step.
Step 5: (R)-Pantoate + beta-Alanine => Pantothenate. ATP + (R)-Pantoate + beta-Alanine <=> AMP + Diphosphate + Pantothenate (R02473, EC 6.3.2.1). Catalysed by pantoate--beta-alanine ligase: EKH55_2157.

Further reactions:
- 3-Aminopropanal => beta-Alanine. 3-Aminopropanal + NAD+ + H2O <=> beta-Alanine + NADH + H+ (R00904, EC 1.2.1.3). Catalysed by aldehyde dehydrogenase (NAD+): EKH55_4248, EKH55_5022, EKH55_5306.
- Pantetheine 4'-phosphate <=> Dephospho-CoA. Dephospho-CoA + H2O <=> Pantetheine 4'-phosphate + AMP (R03036, EC 3.6.1.9). Catalysed by nucleoside triphosphate diphosphatase: EKH55_1242.
- CoA + Apo-[acyl-carrier protein] => Acyl-carrier protein + Adenosine 3',5'-bisphosphate. CoA + Apo-[acyl-carrier protein] <=> Adenosine 3',5'-bisphosphate + Acyl-carrier protein (R01625, EC 2.7.8.7). Catalysed by holo-[acyl-carrier protein] synthase: EKH55_0710.
- Pyruvate => (S)-2-Acetolactate. (S)-2-Acetolactate + CO2 <=> 2 Pyruvate (R00226, EC 2.2.1.6). Catalysed by acetolactate synthase I/II/III large subunit: EKH55_0175, EKH55_2113, EKH55_2206, EKH55_4714; acetolactate synthase I/III small subunit: EKH55_2112.
- (S)-2-Acetolactate => (R)-2,3-Dihydroxy-3-methylbutanoate. (R)-2,3-Dihydroxy-3-methylbutanoate + NADP+ <=> (S)-2-Acetolactate + NADPH + H+ (R04439, EC 1.1.1.86). Catalysed by ketol-acid reductoisomerase: EKH55_2049.
- (R)-2,3-Dihydroxy-3-methylbutanoate => 3-Methyl-2-oxobutanoic acid. (R)-2,3-Dihydroxy-3-methylbutanoate <=> 3-Methyl-2-oxobutanoic acid + H2O (R04441, EC 4.2.1.9). Catalysed by dihydroxy-acid dehydratase: EKH55_2785.
- Pantetheine => Pantetheine 4'-phosphate. ATP + Pantetheine <=> ADP + Pantetheine 4'-phosphate (R02971, EC 2.7.1.33). Catalysed by type I pantothenate kinase: EKH55_3317.
- N-((R)-Pantothenoyl)-L-cysteine => (R)-4'-Phosphopantothenoyl-L-cysteine. ATP + N-((R)-Pantothenoyl)-L-cysteine <=> ADP + (R)-4'-Phosphopantothenoyl-L-cysteine (R04391, EC 2.7.1.33). Catalysed by type I pantothenate kinase: EKH55_3317.

Modules complete in this genome:
- Valine/isoleucine biosynthesis, pyruvate => valine / 2-oxobutanoate => isoleucine (M00019)
- Pyrimidine degradation, uracil => beta-alanine, thymine => 3-aminoisobutanoate (M00046)
- Coenzyme A biosynthesis, pantothenate => CoA (M00120)
